# Cell wall organisation > pectin > homogalacturonan > modification and degradation > pectin methylesterase

Organism: Glycine max
Source: MapMan bin assignment (PLAZA 5.0)

Genes assigned to this bin (118):
LOC100802102, LOC100790729, LOC100820023, LOC100789650, LOC102665651, LOC100800413, LOC100780568, LOC100792852, LOC100801813, Glyma.14G014500, LOC100793904, LOC100775225, LOC100820556, LOC102665195, Glyma.13G186000, LOC100777691, LOC100782892, LOC100808236, Glyma.17G044601, LOC100813174, LOC100807908, LOC106794147, LOC102665007, LOC106796002, LOC100775404,
LOC100800194, LOC100795439, LOC100783428, LOC100808802, LOC100806133, LOC100776623, LOC100793421, Glyma.05G059350, LOC100813051, LOC100790786, LOC100306177, LOC100816802, LOC100785214, LOC100810853, LOC100801686, LOC100794799, LOC100815015, LOC100817924, LOC100796485, LOC100776752, LOC100816529, LOC100783964, LOC100800737, LOC100777128, LOC100801141,
LOC100775246, LOC100796327, LOC100816908, LOC106796378, LOC100815836, LOC100795636, LOC100787453, LOC100820068, LOC100792847, LOC100781507, LOC100786786, LOC100819641, Glyma.15G183800, LOC100810031, LOC100816503, LOC100808559, LOC100803932, LOC100777646, LOC100812950, LOC100802832, LOC100816036, LOC102666380, LOC100793314, LOC100804220, LOC100784642,
LOC100806629, LOC100786124, LOC100816190, LOC100801231, Glyma.09G003800, LOC100813592, LOC100792319, LOC100810329, LOC100798620, LOC100777500, LOC100793773, LOC100784682, LOC100802034, LOC100794948, LOC100811152, Glyma.19G025500, LOC100813382, LOC100775898, LOC100810565, LOC100817350, LOC100792967, LOC100776412, LOC100781697, Glyma.02G086850, LOC100810259,
LOC100784679, LOC100807628, LOC100786427, LOC100812850, LOC100776969, LOC100776244, LOC100810815, LOC100814987, LOC100819675, Glyma.03G234100, LOC100800971, LOC100776781, LOC100802881, LOC100815272, LOC100803527, LOC100820142, Glyma.04G119200, LOC100812756

Identifier: 21.3.1.2.1
Parent bin: Cell wall organisation > pectin > homogalacturonan > modification and degradation
